# Terpenoid backbone biosynthesis - Hippea maritima
KEGG pathway hmr00900
Organism: Hippea maritima (Prokaryotes > Bacteria > Campylobacterota > Hippea)
Projected from a reference pathway through KEGG orthologs, so not all of it need apply to this organism.
Class: Metabolism > Metabolism of terpenoids and polyketides

Terpenoids, also known as isoprenoids, are a large class of natural products consisting of isoprene (C5) units. There are two biosynthetic pathways, the mevalonate pathway and the non-mevalonate pathway or the MEP/DOXP pathway, for the terpenoid building blocks: isopentenyl diphosphate (IPP) and dimethylallyl diphosphate (DMAPP). The action of prenyltransferases then generates higher-order building blocks: geranyl diphosphate (GPP), farsenyl diphosphate (FPP), and geranylgeranyl diphosphate (GGPP), which are the precursors of monoterpenoids (C10), sesquiterpenoids (C15), and diterpenoids (C20), respectively. Condensation of these building blocks gives rise to the precursors of sterols (C30) and carotenoids (C40). The MEP/DOXP pathway is absent in higher animals and fungi, but in green plants the MEP/DOXP and mevalonate pathways co-exist in separate cellular compartments. The MEP/DOXP pathway, operating in the plastids, is responsible for the formation of essential oil monoterpenes and linalyl acetate, some sesquiterpenes, diterpenes, and carotenoids and phytol. The mevalonate pathway, operating in the cytosol, gives rise to triterpenes, sterols, and most sesquiterpenes.

C5 isoprenoid biosynthesis, non-mevalonate pathway (module M00096, partly present):
1. D-Glyceraldehyde 3-phosphate + Pyruvate <=> 1-Deoxy-D-xylulose 5-phosphate. Pyruvate + D-Glyceraldehyde 3-phosphate <=> 1-Deoxy-D-xylulose 5-phosphate + CO2 (R05636, EC 2.2.1.7). Catalysed by 1-deoxy-D-xylulose-5-phosphate synthase: Hipma_0985.
2. 1-Deoxy-D-xylulose 5-phosphate => 2-C-Methyl-D-erythritol 4-phosphate. 2-C-Methyl-D-erythritol 4-phosphate + NADP+ <=> 1-Deoxy-D-xylulose 5-phosphate + NADPH + H+ (R05688, EC 1.1.1.267). Catalysed by 1-deoxy-D-xylulose-5-phosphate reductoisomerase: Hipma_1506.
3. 2-C-Methyl-D-erythritol 4-phosphate => 4-(Cytidine 5'-diphospho)-2-C-methyl-D-erythritol. 2-C-Methyl-D-erythritol 4-phosphate + CTP <=> 4-(Cytidine 5'-diphospho)-2-C-methyl-D-erythritol + Diphosphate (R05633, EC 2.7.7.60). Catalysed by 2-C-methyl-D-erythritol 4-phosphate cytidylyltransferase: Hipma_0769.
4. 4-(Cytidine 5'-diphospho)-2-C-methyl-D-erythritol => 2-Phospho-4-(cytidine 5'-diphospho)-2-C-methyl-D-erythritol. 4-(Cytidine 5'-diphospho)-2-C-methyl-D-erythritol + ATP <=> 2-Phospho-4-(cytidine 5'-diphospho)-2-C-methyl-D-erythritol + ADP (R05634, EC 2.7.1.148). Catalysed by 4-diphosphocytidyl-2-C-methyl-D-erythritol kinase: Hipma_1114.
5. 2-Phospho-4-(cytidine 5'-diphospho)-2-C-methyl-D-erythritol => 2-C-Methyl-D-erythritol 2,4-cyclodiphosphate. 2-Phospho-4-(cytidine 5'-diphospho)-2-C-methyl-D-erythritol <=> 2-C-Methyl-D-erythritol 2,4-cyclodiphosphate + CMP (R05637, EC 4.6.1.12). Catalysed by 2-C-methyl-D-erythritol 2,4-cyclodiphosphate synthase: Hipma_0770.
6. 2-C-Methyl-D-erythritol 2,4-cyclodiphosphate => 1-Hydroxy-2-methyl-2-butenyl 4-diphosphate. 2-C-Methyl-D-erythritol 2,4-cyclodiphosphate + 2 Reduced ferredoxin <=> 1-Hydroxy-2-methyl-2-butenyl 4-diphosphate + H2O + 2 Oxidized ferredoxin (R08689, EC 1.17.7.1). Catalysed by (E)-4-hydroxy-3-methylbut-2-enyl-diphosphate synthase: Hipma_1504. Alternatively: 1-Hydroxy-2-methyl-2-butenyl 4-diphosphate + H2O + Oxidized flavodoxin <=> 2-C-Methyl-D-erythritol 2,4-cyclodiphosphate + Reduced flavodoxin (R10859, EC 1.17.7.3). Catalysed by (E)-4-hydroxy-3-methylbut-2-enyl-diphosphate synthase: Hipma_1504.
7. 1-Hydroxy-2-methyl-2-butenyl 4-diphosphate => Isopentenyl diphosphate. 1-Hydroxy-2-methyl-2-butenyl 4-diphosphate + 2 Reduced ferredoxin + 2 H+ <=> Isopentenyl diphosphate + 2 Oxidized ferredoxin + H2O (R05884, EC 1.17.7.4). Catalysed by 4-hydroxy-3-methylbut-2-en-1-yl diphosphate reductase: Hipma_1042.
8. Isopentenyl diphosphate <=> Dimethylallyl diphosphate. Reaction R01123. No gene is listed for this step.

C10-C20 isoprenoid biosynthesis, bacteria (module M00364, partly present):
1. Dimethylallyl diphosphate + Isopentenyl diphosphate => Geranyl diphosphate. Dimethylallyl diphosphate + Isopentenyl diphosphate <=> Diphosphate + Geranyl diphosphate (R01658, EC 2.5.1.1). Catalysed by geranylgeranyl diphosphate synthase, type II: Hipma_0174.
2. Geranyl diphosphate + Isopentenyl diphosphate => trans,trans-Farnesyl diphosphate. Geranyl diphosphate + Isopentenyl diphosphate <=> Diphosphate + trans,trans-Farnesyl diphosphate (R02003, EC 2.5.1.10). Catalysed by geranylgeranyl diphosphate synthase, type II: Hipma_0174.
3. trans,trans-Farnesyl diphosphate + Isopentenyl diphosphate => Geranylgeranyl diphosphate. trans,trans-Farnesyl diphosphate + Isopentenyl diphosphate <=> Diphosphate + Geranylgeranyl diphosphate (R02061, EC 2.5.1.29). Catalysed by geranylgeranyl diphosphate synthase, type II: Hipma_0174.

Further reactions:
  Acetyl-CoA <=> Acetoacetyl-CoA. 2 Acetyl-CoA <=> CoA + Acetoacetyl-CoA (R00238, EC 2.3.1.9). Catalysed by acetyl-CoA C-acetyltransferase: Hipma_1411.
  trans-Anhydromevalonate 5-phosphate => Isopentenyl phosphate. trans-Anhydromevalonate 5-phosphate <=> Isopentenyl phosphate + CO2 (R12895, EC 4.1.1.126). Catalysed by flavin prenyltransferase: Hipma_0726.
  1-Hydroxy-2-methyl-2-butenyl 4-diphosphate => Dimethylallyl diphosphate. Dimethylallyl diphosphate + 2 Oxidized ferredoxin + H2O <=> 1-Hydroxy-2-methyl-2-butenyl 4-diphosphate + 2 Reduced ferredoxin + 2 H+ (R08210, EC 1.17.7.4). Catalysed by 4-hydroxy-3-methylbut-2-en-1-yl diphosphate reductase: Hipma_1042.
  trans,trans-Farnesyl diphosphate => di-trans,poly-cis-Undecaprenyl diphosphate. trans,trans-Farnesyl diphosphate + 8 Isopentenyl diphosphate <=> di-trans,poly-cis-Undecaprenyl diphosphate + 8 Diphosphate (R06447, EC 2.5.1.31). Catalysed by undecaprenyl diphosphate synthase: Hipma_1508.
  trans,trans-Farnesyl diphosphate => all-trans-Octaprenyl diphosphate. trans,trans-Farnesyl diphosphate + 5 Isopentenyl diphosphate <=> all-trans-Octaprenyl diphosphate + 5 Diphosphate (R09248, EC 2.5.1.90). Catalysed by octaprenyl-diphosphate synthase: Hipma_0007.

Compounds on the reference map, across all species:
Pyruvate; Acetyl-CoA; D-Glyceraldehyde 3-phosphate; Isopentenyl diphosphate; Dimethylallyl diphosphate; Acetoacetyl-CoA; Geranyl diphosphate; Geranylgeranyl diphosphate; (S)-3-Hydroxy-3-methylglutaryl-CoA; (R)-Mevalonate; trans,trans-Farnesyl diphosphate; (R)-5-Phosphomevalonate; (2E,6E)-Farnesol; (R)-5-Diphosphomevalonate; all-trans-Hexaprenyl diphosphate; cis-1,4-Polyisoprene; 2-trans,6-trans-Farnesal; all-trans-Nonaprenyl diphosphate; all-trans-Octaprenyl diphosphate; all-trans-Heptaprenyl diphosphate; Protein C-terminal S-farnesyl-L-cysteine; di-trans,poly-cis-Undecaprenyl diphosphate; Protein C-terminal S-farnesyl-L-cysteine methyl ester; Phytyl diphosphate; ditrans,polycis-Polyprenyl diphosphate; Polyprenol; 2-C-Methyl-D-erythritol 4-phosphate; 4-(Cytidine 5'-diphospho)-2-C-methyl-D-erythritol; 2-Phospho-4-(cytidine 5'-diphospho)-2-C-methyl-D-erythritol; 1-Deoxy-D-xylulose 5-phosphate; 2-C-Methyl-D-erythritol 2,4-cyclodiphosphate; 1-Hydroxy-2-methyl-2-butenyl 4-diphosphate; Isoprene; 2-cis,6-trans-Farnesyl diphosphate; all-trans-Decaprenyl diphosphate; trans,octacis-Decaprenyl diphosphate; Farnesylcysteine; 2-cis,6-cis-Farnesyl diphosphate; tritrans,heptacis-Undecaprenyl diphosphate; trans,polycis-Polyprenyl diphosphate; S-Farnesyl protein; trans,trans-Farnesyl phosphate; Isopentenyl phosphate; (R)-Mevalonate 3-phosphate; (R)-Mevalonate 3,5-bisphosphate; trans-Anhydromevalonate 5-phosphate

Related pathways:
  Glycolysis / Gluconeogenesis; Ubiquinone and other terpenoid-quinone biosynthesis; Cysteine and methionine metabolism
